RNA biosynthesis > RNA polymerase II-dependent transcription > transcription termination > R-loop removal > type-1A topoisomerase (TOP3b)
Ceratophyllum demersum, MapMan bin assignment (PLAZA 5.0)

Identifier: 15.3.6.2.3
Parent bin: RNA biosynthesis > RNA polymerase II-dependent transcription > transcription termination > R-loop removal

Genes assigned to this bin (1):
- CDE05G0942
